biotin-carboxyl carrier protein assembly

Organism: Saccharum spontaneum
Source: WildsugarcaneCyc enzyme list, placed on PMN pathways by enzyme name (computationally predicted pathway/genome database)

Reactions in order:
1. a [biotin carboxyl-carrier protein]-L-lysine + biotin + ATP => diphosphate + AMP + a [biotin carboxyl-carrier protein]-N6-biotinyl-L-lysine + H+ (EC 6.3.4.15; BIOTINLIG-RXN)
   enzyme: biotin-[acetyl-CoA-carboxylase] ligase, encoded by SSPON.04G0033140-1C, SSPON.04G0017590-2C, SSPON.04G0033140-2D, SSPON.04G0017590-1A
2. 2 [biotin carboxyl-carrier protein]-N6-biotinyl-L-lysine => a [biotin carboxyl-carrier-protein dimer]-N6-biotinyl-L-lysine (RXN-7101; spontaneous)
3. a [biotin carboxyl-carrier-protein dimer]-N6-biotinyl-L-lysine + hydrogen carbonate + ATP => phosphate + a [carboxyl-carrier protein dimer]-N6-carboxybiotinyl-L-lysine + ADP + H+ (EC 6.3.4.14; BIOTIN-CARBOXYL-RXN)
   enzyme: biotin carboxylase, encoded by SSPON.01G0042470-2C, SSPON.05G0013780-1A, SSPON.03G0030160-1B, SSPON.05G0013780-2B, SSPON.01G0042470-1B, SSPON.05G0013780-3C, SSPON.05G0013780-4D
   follows step 4
4. acetyl-CoA + a [carboxyl-carrier protein dimer]-N6-carboxybiotinyl-L-lysine => malonyl-CoA + a [biotin carboxyl-carrier-protein dimer]-N6-biotinyl-L-lysine (EC 2.1.3.15; RXN0-5055)
   no enzyme is linked to this step in the database

Genes (11): SSPON.04G0033140-1C, SSPON.04G0017590-2C, SSPON.04G0033140-2D, SSPON.04G0017590-1A, SSPON.01G0042470-2C, SSPON.05G0013780-1A, SSPON.03G0030160-1B, SSPON.05G0013780-2B, SSPON.01G0042470-1B, SSPON.05G0013780-3C, SSPON.05G0013780-4D

Identifier: PWY0-1264
Synonyms: BCCP assembly; [biotin-carboxyl carrier protein]
Pathway class: Generation of Precursor Metabolites and Energy
Linked pathways: acetyl-CoA -> pyruvate decarboxylation to acetyl CoA; malonyl-CoA -> fatty acid biosynthesis initiation I
Evidence in the reference record: experimental

Summary (from the reference record of this pathway):
General Background Biotin-dependent carboxylases constitute a group of enzymes with many common features in structure and mechanism. These enzymes have been identified in prokaryotic and eukaryotic organisms. Some members of this family include acetyl-CoA carboxylase, propionyl-CoA carboxylase, pyruvate decarboxylase and the Propionibacterium freudenreichii transcarboxylase [PMID 8366018]. These enzymes are involved in various metabolic reactions such as lipogenesis, gluconeogenesis, and amino acid metabolism. Another group of bioin-dependent enzymes are the decarboxylases mediating sodium transport [PMID 2896195] (for an example, see biotin-dependent malonate decarboxylase from Malonomonas rubra). The different biotin-dependent enzymes have different architectures in different organisms. For example, eukaryotic acetyl-CoA carboxylases contain three functional modules in one large polypeptide (biotin carboxylase/biotin-carboxyl-carrier protein/carboxyltransferase), eukaryotic propionyl-CoA-carboxylases and bifunctional acetyl/propionyl-CoA carboxylases of Mycobacteria are composed of a coupled biotin carboxylase/biotin-carboxyl-carrier protein polypeptide and separate carboxyltransferase proteins, while all the subunits of Escherichia coli acetyl-CoA carboxylase exist as single proteins [PMID 8102604, 7909542, 8772169]. About This Pathway The enzyme acetyl-CoA carboxylase is one of the key enzymes in the biosynthesis of fatty acids (see superpathway of fatty acid biosynthesis initiation (E. coli)). The Escherichia coli K-12 enzyme complex is composed of two catalytic units and one carrier protein, encoded by four different genes. The catalytic units are biotin carboxylase (BC), a homodimer encoded by the accC gene, and acetyl-CoA carboxylase (ACCT), an α2β2 tetramer, encoded by the accA and accD genes. The carrier protein is the biotin carboxyl carrier protein (BCCP), a homodimer encoded by the accB gene. The BCCP monomer is biotinylated by the enzyme biotin-[acetyl-CoA-carboxylase] ligase. Following dimerization of the biotinylated monomers, biotin carboxylase (BC) catalyzes the addition of CO2 to the carrier protein dimer, forming a carboxylated-biotinylated [BCCP dimer] (carboxy-BCCP). a carboxylated-biotinylated [BCCP dimer] in turn is the substrate for ACCT, which transfers the carboxy group to acetyl-CoA, resulting in the formation of malonyl-CoA and the regeneration of biotin carboxyl carrier protein (dimer). Both biotinylation and carboxylation of the carrier protein require ATP, while the last step, transfer of the carboxy group to acetyl-CoA, does not [PMID 15749055]. The pathway has been summarized by the EC reaction 6.4.1.2, as follows: ATP + acetyl-CoA + hydrogencarbonate → malonyl-CoA + ADP + phosphate + H+
